Organism: Triticum dicoccoides
Source: MapMan bin assignment (PLAZA 5.0)

Uridylate kinase (8):
LOC119337040 LOC119271355 LOC119361870 LOC119281050 LOC119328502 TRIDC2AG003870 LOC119362915 LOC119353737

Plastidial UMP kinase (2):
TRIDC3BG083940, TRIDC3AG072820

MapMan bin: Nucleotide metabolism > pyrimidines > phosphotransfers
Identifier: 6.2.3
Parent bin: Nucleotide metabolism > pyrimidines
Child terms with annotated genes: Nucleotide metabolism > pyrimidines > phosphotransfers > uridylate kinase (8); Nucleotide metabolism > pyrimidines > phosphotransfers > plastidial UMP kinase (PUMPKIN) (2)
